A KEGG organism pathway
Organism: Alnus glutinosa (common alder) (Eukaryotes > Plants > Eudicots > Birch family)
The steps and any description are KEGG's general ones. This genome's genes are matched to them by orthology.

## Reactions
L-Cysteate => Taurine. L-Cysteate <=> Taurine + CO2 (R01682, EC 4.1.1.15). Catalysed by glutamate decarboxylase: 133858741, 133859462, 133865997.
Taurine => 5-L-Glutamyl-taurine. (5-L-Glutamyl)-peptide + Taurine <=> Peptide + 5-L-Glutamyl-taurine (R01687, EC 2.3.2.2). Catalysed by gamma-glutamyltranspeptidase / glutathione hydrolase / leukotriene-C4 hydrolase: 133857588, 133857710.
3-Sulfino-L-alanine => Hypotaurine. 3-Sulfino-L-alanine <=> Hypotaurine + CO2 (R02466, EC 4.1.1.15). Catalysed by glutamate decarboxylase: 133858741, 133859462, 133865997.
Hypotaurine => Taurine. Hypotaurine + NADPH + H+ + Oxygen <=> Taurine + NADP+ + H2O (R12959, EC 1.8.1.-). Catalysed by dimethylaniline monooxygenase (N-oxide forming) / hypotaurine monooxygenase: 133858009, 133865244, 133867404, 133882599.

This pathway is Taurine and hypotaurine metabolism - Alnus glutinosa (common alder).
KEGG pathway aglu00430
Class: Metabolism > Metabolism of other amino acids
